A KEGG organism pathway
Organism: Sphingobacterium oryzagri (Prokaryotes > Bacteria > Bacteroidota > Sphingobacterium)
Projected from a reference pathway through KEGG orthologs, so not all of it need apply to this organism.
Only part of this genome's gene assignments is listed here.

## Genes
* PQ465_11170: glycoside hydrolase family 2 TIM barrel-domain containing protein [K01190; EC 3.2.1.23]
* PQ465_14725: glycoside hydrolase family 2 TIM barrel-domain containing protein [K01190; EC 3.2.1.23]
* PQ465_01290: glycoside hydrolase family 95 protein [K15923; EC 3.2.1.51]
* PQ465_01495: glycoside hydrolase N-terminal domain-containing protein [K15923; EC 3.2.1.51]

Name of this pathway: Other glycan degradation - Sphingobacterium oryzagri
KEGG pathway sop00511
Class: Metabolism > Glycan biosynthesis and metabolism
